Pathway: Degradation of flavonoids - Geosporobacter ferrireducens
KEGG pathway gfe00946
Organism: Geosporobacter ferrireducens (Prokaryotes > Bacteria > Clostridia > Geosporobacter)
Projected from a reference pathway through KEGG orthologs, so not all of it need apply to this organism.
Class: Metabolism > Biosynthesis of other secondary metabolites

Flavonoids are polyphenolic compounds with the C6-C3-C6 skeleton structure. Natural flavonoids, including their O-glycoside and C-glycoside forms, are synthesized as plant secondary metabolites and thus ubiquitously found in foods of plant origin. Because of the potential health benefits of dietary flavonoids, there has been much interest in characterizing the involvement of gut microbiome and identifying key metabolites and their interactions. For example, equol metabolized from soy products is known to have estrogenic activity.

## Reactions
  Daidzin => Daidzein. Daidzin + H2O <=> Daidzein + beta-D-Glucose (R13051, EC 3.2.1.21). Catalysed by beta-glucosidase: Gferi_15020.
  Genistin => Genistein. Genistin + H2O <=> Genistein + beta-D-Glucose (R13052, EC 3.2.1.21). Catalysed by beta-glucosidase: Gferi_15020.
  Isoquercitrin => Quercetin. Isoquercitrin + H2O <=> Quercetin + beta-D-Glucose (R13065, EC 3.2.1.21). Catalysed by beta-glucosidase: Gferi_15020.
  Naringenin 7-O-beta-D-glucoside => Naringenin. Naringenin 7-O-beta-D-glucoside + H2O <=> Naringenin + beta-D-Glucose (R13081, EC 3.2.1.21). Catalysed by beta-glucosidase: Gferi_15020.

## Compounds on the reference map, across all species
Oxaloacetate; Quercetin; Naringenin; 4-Hydroxyphenylacetate; Phloretin; Dihydrokaempferol; 3,4-Dihydroxyphenylacetate; Apigenin; Luteolin; Taxifolin; Phloretate; Phloroglucinol; Isoquercitrin; Rutin; Eriodictyol; Kaempferol; Genistein; Naringenin 7-O-beta-D-glucoside; Genistin; Naringin; Daidzein; Daidzin; 3,4-Dihydroxyphenylpropanoate; Puerarin; 4-Hydroxycinnamoylmethane; Equol; Dihydrogenistein; Alphitonin; Maesopsin; (R)-Dihydrodaidzein; (S)-Dihydrodaidzein; (3S,4R)-Tetrahydrodaidzein; O-Desmethylangolensin; 6'-Hydroxy-O-desmethylangolensin; 3-Hydroxyphloretin; 5,7,8-Trihydroxy-2-(4-hydroxyphenyl)-2,3-dihydro-4H-chromen-4-one; (2E,4E)-2,4-Dihydroxy-4-[6-(4-hydroxyphenyl)-2,4-dioxodihydro-2H-pyran-3(4H)-ylidene]but-2-enoate; 5-(4-Hydroxyphenyl)-3-oxovalero-delta-lactone; 5-Hydroxy-5-(4-hydroxyphenyl)-3-oxopentanoate; 4-Hydroxy-4-(4-hydroxyphenyl)-butan-2-one

## Related pathways
  Citrate cycle (TCA cycle)
